Prmt7
Organism: Mus musculus (translated from human by orthology)
Evidence: text mining, prediction, high-throughput screens or automatic expansion of pathway diagrams; not curated as such by hand
Identifier: Q922X9
Protein name: Protein arginine N-methyltransferase 7

Text-mined or predicted regulation:
Kmt2b induces transcription of Prmt7 [ExTRI; PMID 23249737]
Transcription factors without a cited paper, each regulates transcription of Prmt7: Bhlhe22, Glyr1 [ReMap, DoRothEA confidence D]; Cebpa [HOCOMOCO, PAZAR, DoRothEA confidence C]; Ctcf, E2f1, Egr1, Esr1, Ets1, Foxa1, Gata2, Gata3, Hnf4a, Mitf, Stat1, Tal1, Tfap2c [PAZAR, DoRothEA confidence D]